MapMan bin: Vesicle trafficking > endocytic trafficking > Retromer-mediated protein recycling
Species: Beta vulgaris
Database: MapMan bin assignment (PLAZA 5.0)
Identifier: 22.4.2
Parent bin: Vesicle trafficking > endocytic trafficking
Child terms with annotated genes: Vesicle trafficking > endocytic trafficking > Retromer-mediated protein recycling > Retromer complex (5); Vesicle trafficking > endocytic trafficking > Retromer-mediated protein recycling > regulatory factor (SNX1) (1); Vesicle trafficking > endocytic trafficking > Retromer-mediated protein recycling > regulatory factor (SNX2) (2); Vesicle trafficking > endocytic trafficking > Retromer-mediated protein recycling > BLOC-1 regulatory complex (3)

Vesicle trafficking > endocytic trafficking > Retromer-mediated protein recycling > Retromer complex (5):
EL10Ac1g02159, EL10Ac8g19266, EL10Ac6g15520, EL10Ac4g07782, EL10Ac6g15354

Vesicle trafficking > endocytic trafficking > Retromer-mediated protein recycling > regulatory factor (SNX1) (1):
EL10Ac7g16880

Vesicle trafficking > endocytic trafficking > Retromer-mediated protein recycling > regulatory factor (SNX2) (2):
EL10Ac7g15922, EL10Ac2g04906

Vesicle trafficking > endocytic trafficking > Retromer-mediated protein recycling > BLOC-1 regulatory complex (3):
EL10Ac2g03070, EL10Ac2g04409, EL10Ac7g15863
